Organism: Taenia multiceps. Proteins placed by automatic annotation (unreviewed entries).

Other members. Genes: A0A0M4G3I0

Pathway: glycolysis (carbohydrate degradation) in Taenia multiceps.
